EMBL GEMs Brevibacterium album DSM 18261: Pyruvate metabolism
Organism: Brevibacterium album DSM 18261
10 reactions and 13 genes.
The model file names no subsystems; reactions are grouped by the subsystem or pathway that their identifiers have in BiGG, VMH, KEGG or MetaCyc, so a group may be only a fragment of its pathway.

reaction | equation | compartment | EC | gene rule | PMID
ACKr: Acetate kinase | Acetate + ATP <=> Acetyl phosphate + ADP | cytosol | 2.7.2.15 | - | -
ACS: Acetyl-CoA synthetase | Acetate + ATP + Coenzyme A => Acetyl-CoA + AMP + Diphosphate | cytosol | 6.2.1.1 | WP_029089746.1 or WP_029090407.1 or WP_029090495.1 | -
SUCOAACTr: Succinyl-CoA:acetate CoA transferase | Acetate + Succinyl-CoA <=> Acetyl-CoA + Succinate | cytosol | 2.8.3.18 | WP_029089547.1 | -
ALR3: Aldose reductase (acetol) | Acetol + H+ + Nicotinamide adenine dinucleotide phosphate - reduced => (S)-Propane-1,2-diol + Nicotinamide adenine dinucleotide phosphate | cytosol | - | - | -
DMALRED: (S)-Malate:(acceptor) oxidoreductase | Flavin adenine dinucleotide oxidized + L-Malate => Flavin adenine dinucleotide reduced + Oxaloacetate | cytosol | 1.1.5.4 | WP_029090491.1 | -
LacR: Lactate racemase | L-Lactate <=> D-Lactate | cytosol | 5.1.2.1 | - | -
LALDO: D-Lactaldehyde NAD+ oxidoreductase (glutathione-formylating) | Reduced glutathione + D-Lactaldehyde + Nicotinamide adenine dinucleotide <=> H+ + (R)-S-Lactoylglutathione + Nicotinamide adenine dinucleotide - reduced | cytosol | - | WP_029087968.1 | -
PYRDC: Pyruvate decarboxylase | H+ + Pyruvate => Acetaldehyde + CO2 | cytosol | 4.1.1.1 | WP_029088330.1 | -
ALCD2ir: Alcohol dehydrogenase  reverse rxn  acetaldehyde   ethanol | Acetaldehyde + H+ + Nicotinamide adenine dinucleotide - reduced => Ethanol + Nicotinamide adenine dinucleotide | cytosol | 1.1.1.71 | WP_029087986.1 or WP_029089791.1 | -
ALCD2x: Alcohol dehydrogenase (ethanol) | Ethanol + Nicotinamide adenine dinucleotide <=> Acetaldehyde + H+ + Nicotinamide adenine dinucleotide - reduced | cytosol | 1.1.1.71 | WP_029087986.1 or WP_029089440.1 or WP_029089770.1 or WP_029089791.1 or WP_029089998.1 or WP_029090528.1 | -